Target: LOXL3
Organism: Homo sapiens
Evidence: text mining, prediction, high-throughput screens or automatic expansion of pathway diagrams; not curated as such by hand
Identifier: P58215
Protein name: Lysyl oxidase homolog 3

Text-mined or predicted regulation:
1. HIF1A (Hypoxia-inducible factor 1-alpha) regulates transcription of LOXL3 [PAZAR, DoRothEA confidence D; PMID 21447827]
2. Transcription factors without a cited paper, each regulates transcription of LOXL3: CEBPA, CTCF, FOXA1, TFAP2C [PAZAR, DoRothEA confidence D]; EP300 [ENCODE-distal]; MAFF, MAFK [ENCODE-proximal]